One subsystem of Path2Models BMID000000141575, a genome-scale metabolic model of Drosophila mojavensis: 3 reactions and 2 genes.
The model assigns no subsystems; reactions are grouped by the KEGG pathway of their KEGG reaction, so a group may be only a fragment of its pathway. Arrows are two-way because the pipeline did not curate directions.

reaction | equation | compartment | EC | gene rule | PMID
MNXR59983_i | UDP + MNXM9255 <-> MNXM4137 + UDP-N-acetyl-alpha-D-glucosamine(2-) | intracellular | 2.4.1.149 | LOC6579962 [Dmoj_GI18863] | -
UDP-N-acetyl-D-glucosamine:beta-D-galactosyl-1,4-N-acetyl-beta-D-glucosaminyl-1,3-beta-D-galactosyl-1,4-beta-D-glucosylceramide beta-1,3-acetylglucosaminyltransferase | H(+) + UDP + N-acetyl-beta-D-glucosaminyl-(1->3)-beta-D-galactosyl-(1->4)-N-acetyl-beta-D-glucosaminyl-(1->3)-beta-D-galactosyl-(1->4)-beta-D-glucosyl-(1<->1)-ceramide <-> beta-D-galactosyl-(1->4)-N-acetyl-beta-D-glucosaminyl-(1->3)-beta-D-galactosyl-(1->4)-beta-D-glucosyl-(1<->1)-ceramide + UDP-N-acetyl-alpha-D-glucosamine(2-) | intracellular | 2.4.1.149, 2.4.1.163 | LOC6579962 [Dmoj_GI18863] | -
UDPgalactose:N-acetyl-D-glucosaminyl-1,3-D-galactosyl-1,4-D-glucosylceramide beta-D-galactosyltransferase | H(+) + beta-D-galactosyl-(1->4)-N-acetyl-beta-D-glucosaminyl-(1->3)-beta-D-galactosyl-(1->4)-beta-D-glucosyl-(1<->1)-ceramide + UDP <-> N-acetyl-beta-D-glucosaminyl-(1->3)-beta-D-galactosyl-(1->4)-beta-D-glucosyl-(1<->1)-ceramide + UDP-alpha-D-galactose | intracellular | 2.4.1.-, 2.4.1.86 | LOC6578578 [Dmoj_GI19588] | -

Genes: LOC6579962, LOC6578578

Subsystem: Glycosphingolipid biosynthesis - lacto and neolacto series